Iron-sulfur cluster biosynthesis in Pseudothauera lacus

Class: Cofactor biosynthesis. Proteins placed by automatic annotation (unreviewed entries).

Member: cysteine desulfurase (EC 2.8.1.7). Genes: iscS (C8261_01035, A0A2T4IJS9)
  (sulfur carrier)-H + L-cysteine = (sulfur carrier)-SH + L-alanine [RHEA:43892]
